Pathway: Arginine biosynthesis - Nannochloropsis gaditana
KEGG pathway ngd00220
Organism: Nannochloropsis gaditana (Eukaryotes > Protists > Stramenopiles > Eustigmatophytes)
Projected from a reference pathway through KEGG orthologs, so not all of it need apply to this organism.
Class: Metabolism > Amino acid metabolism

## Arginine biosynthesis, ornithine => arginine (module M00844, partly present)
1) Carbamoyl phosphate + L-Ornithine => L-Citrulline. Carbamoyl phosphate + L-Ornithine <=> Orthophosphate + L-Citrulline (R01398, EC 2.1.3.3). Catalysed by ornithine carbamoyltransferase: OTC (NGA_2022000).
2) L-Citrulline + L-Aspartate => N-(L-Arginino)succinate. ATP + L-Citrulline + L-Aspartate <=> AMP + Diphosphate + N-(L-Arginino)succinate (R01954, EC 6.3.4.5). Catalysed by argininosuccinate synthase: ARGG (NGA_0448700).
3) N-(L-Arginino)succinate => L-Arginine + Fumarate. Reaction R01086. No gene is listed for this step.

## Further reactions
- N-Acetyl-L-glutamate 5-phosphate => N-Acetyl-L-glutamate 5-semialdehyde. N-Acetyl-L-glutamate 5-semialdehyde + Orthophosphate + NADP+ <=> N-Acetyl-L-glutamate 5-phosphate + NADPH + H+ (R03443, EC 1.2.1.38). Catalysed by N-acetyl-gamma-glutamyl-phosphate reductase: ARGC (NGA_0333200).
